Glycerol degradation via glycerol kinase pathway in Lacticaseibacillus brantae DSM 23927

Class: Polyol metabolism. Proteins placed by automatic annotation (unreviewed entries).

Sub-pathway: sn-glycerol 3-phosphate from glycerol
Step 1 of 1: glycerol kinase (EC 2.7.1.30). Genes: glpK (FC34_GL001258, A0A0R2B7G9)
  glycerol + ATP = sn-glycerol 3-phosphate + ADP + H(+) [RHEA:21644]
